Organism: Evansella cellulosilytica DSM 2522, genome GCF_000177235.2 (Bacilli); 9 of 27 orthologous groups of one pathway present.

- GspE, Type II secretion system/type IV pilus assembly ATPase GspE/PulE/PilB (COG2804): BCELL_RS08440 (WP_013488274.1, 351 aa), BCELL_RS15305 (WP_013489677.1, 553 aa)
- GspF, Type II secretion system/type IV pilus membrane platform protein GspF/PulF/PilC (COG1459): BCELL_RS08445 (WP_013488275.1, 340 aa), BCELL_RS15295 (WP_013489675.1, 401 aa)
- GspL, Type II secretion system/type IV pilus alignment protein GspL/PulL/PilM (COG4972): BCELL_RS15280 (WP_013489672.1, 323 aa)
- GspM, Type II secretion system/type IV pilus alignment protein GspM/PulM/PilN (COG3166): BCELL_RS15275 (WP_013489671.1, 197 aa)
- GspO, Type II secretion system/type IV prepilin peptidase GspO/PulO/PilD (COG1989): BCELL_RS15285 (WP_013489673.1, 250 aa)
- GspO, Type II secretion system/type IV prepilin peptidase GspO/PulO/PilD (COG2165): BCELL_RS08460 (WP_013488279.1, 109 aa), BCELL_RS15290 (WP_013489674.1, 140 aa), BCELL_RS21735 (WP_013489678.1, 142 aa)
- PilF, Type IV pilus assembly pilotin PilF, contains TPR repeats (COG3063): BCELL_RS08360 (WP_013488259.1, 524 aa)
- PilT, Type IV pilus retraction ATPase PilT/PilU (COG2805): BCELL_RS15300 (WP_013489676.1, 344 aa)
- PilW, Type IV pilus minor pilin/pseudopilin PilW (COG4966): BCELL_RS15315 (WP_013489679.1, 157 aa)
Not found in this genome: EpsS (COG6003), FimT (COG4970), GspC (COG3031), GspD (COG1450), GspN (COG6001), GspS (COG6002), ComE (COG4796), PulJ (COG4795), PilO (COG3167), FimV (COG3170), PilA (COG4969), PilE (COG4968), PilJ (COG6004), PilV (COG4967), PilX (COG4726), PilY1 (COG3419), PilX2 (COG6006), PilY2 (COG6005)

Pathway or system: Type II secretion/Type IV pili.
